Organism: Quercus suber
Source: CorkoakCyc enzyme list, placed on PMN pathways by enzyme name (computationally predicted pathway/genome database)

Steps:
1. steviol + UDP-α-D-glucose => 19-O-β-glucopyranosyl-steviol + UDP + H+ (EC 2.4.1)
   enzyme: steviol 19-O-UDP glucosyltransferase, encoded by LOC112038766
2. steviol + UDP-α-D-glucose => steviolmonoside + UDP + H+ (EC 2.4.1)
   no enzyme is linked to this step in the database
3. steviolmonoside + UDP-α-D-glucose => steviolbioside + UDP + H+ (EC 2.4.1)
   no enzyme is linked to this step in the database
4. steviolbioside + UDP-α-D-glucose => rebaudioside B + UDP + H+ (EC 2.4.1)
   no enzyme is linked to this step in the database
5. rebaudioside B + UDP-α-D-glucose => rebaudioside A + UDP + H+ (EC 2.4.1)
   enzyme: bebaudioside B 19-O-UDP glucosyltransferase, encoded by LOC112038766
6. steviolmonoside + UDP-α-D-glucose => rubusoside + UDP + H+ (EC 2.4.1)
   enzyme: steviolmonoside 19-O-UDP glucosyltransferase, encoded by LOC112038766
   follows step 2
7. 19-O-β-glucopyranosyl-steviol + UDP-α-D-glucose => rubusoside + UDP + H+ (EC 2.4.1)
   no enzyme is linked to this step in the database
   follows step 1
8. rubusoside + UDP-α-D-glucose => stevioside + UDP + H+ (EC 2.4.1)
   no enzyme is linked to this step in the database
   follows step 6
9. steviolbioside + UDP-α-D-glucose => stevioside + UDP + H+ (EC 2.4.1)
   enzyme: steviolbioside 19-O-UDP glucosyltransferase, encoded by LOC112038766
   follows step 3
10. stevioside + UDP-α-D-glucose => rebaudioside A + UDP + H+ (EC 2.4.1)
   no enzyme is linked to this step in the database
   follows step 8

Genes (1): LOC112038766

This is the pathway steviol glucoside biosynthesis (rebaudioside A biosynthesis)

Identifier: PWY-7071
Pathway class: Diterpenoid Biosynthesis
Evidence in the reference record: computational

Summary (from the reference record of this pathway):
Steviol glucosides are the sweet principles found in Stevia rebaundiana and are worldwide increasingly used as natural, low-calorie sweeteners that substitute for sucrose to counteract growing incidence of obesity and diabetes. Stevioside has been reported to be 300 times sweeter than sucrose [PMID 18556105]. The main steviol glucosides stevioside and rebaudioside A are also thermostable making them suitable for use in cooked foods. Because of the extensive use of steviol glucosides in human health and food these compounds have been thoroughly investigated and found to be neither genotoxic [PMID 19427890] [PMID 18556105] nor carcinogen or toxic in reproduction processes and have been approved for diabetes patients [PMID 22492420] [PMID 18555575] [PMID 14561506]. Steviol glucosides have also been reported to be effective in various in vitro anticancer tests acting as chemopreventive agents for chemical carcinogenesis [PMID 19131254] and offer therapeutic benefits through anti-inflammatory and immunomodulatory actions [PMID 19000919]. The steviol glucosides have been found to be efficient scavengers of reactive oxygen species (ROS) indicating their involvement in the antioxidant defense strategy of plants to thwart oxidative stress [PMID 21043580]. All the glucosidic derivatives of steviol (see steviol biosynthesis) shown in the steviol glucoside biosynthesis (rebaudioside A biosynthesis) have been detected in varying amounts in Stevia rebaundiana [PMID 21417451] [PMID 20102764]. Three out of four UDP glucosyltransferases involved in the steviol glucoside biosynthesis have been isolated from EST collections and shown to regio-selectively glucosylate multiple steps in the pathway [PMID 15610349] [PMID 16667943] [PMID 7646064]. The recombinant UTG85C2 glucosylated the C-13 hydroxyl group catalyzing the conversion of steviol to steviolmonoside [PMID 15610349] and was also capable to act in tandem with an endogenous Arabidopsis enzyme to glucosylate 19-O-β-glucopyranosyl-steviol forming rubusoside [PMID 16786291]. UTG74G1 acted on the C-19-hydroxyl of the C-4 carboxyl group catalyzing the formation of the corresponding glucosyl esters. UTG74G1 exhibited multiple glucosylation activities towards steviol forming 19-O-β-glucopyranosyl-steviol, steviolmonoside resulting in rubusoside synthesis and the glucosylation of steviolbioside producing stevioside [PMID 15610349]. The last characterized UTG, i.e. UTG76G1 was shown to transfer glucose to the C-2' and C-3' of the 13-O-glucose and catalyzed the glucosylation of steviolbioside forming rebaudioside B, and stevioside resulting in the production of rebaudioside A. The remaining fourth, and so far unidentified UGT is thought to be involved in the glucosylation of steviolmonoside producing steviolbioside and rubusoside glucosylation which would form stevioside [PMID 15610349]. The main route from steviol towards rebaudioside A based on the existing biochemical data has been proposed to be steviol to steviolmonoside, steviolbioside, stevioside and finally rebaudioside A. Steviobioside seems to be an common intermediate of two routes leading to rebaudioside A, one via stevioside and the other having rebaudioside B as intermediate [PMID 15610349]. Based on the correlation of transcripts and steviol glucoside accumulation the entry reaction catalyzed by UTG85C2 has been proposed to be the rate-limiting step of the pathway [PMID 21477883].
